Organism: Micrococcus terreus. Proteins placed by automatic annotation (unreviewed entries).

Sub-pathway: D-glyceraldehyde 3-phosphate and glycerone phosphate from D-glucose
Step 2 of 4: glucose-6-phosphate isomerase (EC 5.3.1.9). Genes: pgi (SAMN04487966_105126, A0A1I7MLX5)
  alpha-D-glucose 6-phosphate = beta-D-fructose 6-phosphate [RHEA:11816]
Step 3 of 4: 6-phosphofructokinase (EC 2.7.1.11). Genes: pfkA (SAMN04487966_101101, A0A1I7MDT7)
  beta-D-fructose 6-phosphate + ATP = beta-D-fructose 1,6-bisphosphate + ADP + H(+) [RHEA:16109]
Step 4 of 4: fructose-bisphosphate aldolase (EC 4.1.2.13). Genes: SAMN04487966_1103 (A0A1I7MQK3)
  beta-D-fructose 1,6-bisphosphate = D-glyceraldehyde 3-phosphate + dihydroxyacetone phosphate [RHEA:14729]

Sub-pathway: D-glyceraldehyde 3-phosphate from glycerone phosphate
Step 1 of 1: triose-phosphate isomerase (EC 5.3.1.1). Genes: tpiA (SAMN04487966_105131, A0A1I7MLX4)
  D-glyceraldehyde 3-phosphate = dihydroxyacetone phosphate [RHEA:18585]

Sub-pathway: pyruvate from D-glyceraldehyde 3-phosphate
Step 2 of 5: phosphoglycerate kinase (EC 2.7.2.3). Genes: pgk (SAMN04487966_105132, A0A1I7MLY5)
  (2R)-3-phosphoglycerate + ATP = (2R)-3-phospho-glyceroyl phosphate + ADP [RHEA:14801]
Step 3 of 5: phosphoglycerate mutase (2,3-diphosphoglycerate-dependent) (EC 5.4.2.11); phosphoglycerate mutase (2,3-diphosphoglycerate-independent) (EC 5.4.2.12). Genes: gpmA (SAMN04487966_11712, A0A1I7MSX1)
  (2R)-2-phosphoglycerate = (2R)-3-phosphoglycerate [RHEA:15901]
Step 4 of 5: phosphopyruvate hydratase (EC 4.2.1.11). Genes: eno (SAMN04487966_10617, A0A1I7MMC3)
  (2R)-2-phosphoglycerate = phosphoenolpyruvate + H2O [RHEA:10164]
Step 5 of 5: pyruvate kinase (EC 2.7.1.40). Genes: SAMN04487966_105159 (A0A1I7MM29)
  pyruvate + ATP = phosphoenolpyruvate + ADP + H(+) [RHEA:18157]

Not placed at a step:
Other members. Genes: SAMN04487966_101356 (A0A1I7MEN9), SAMN04487966_1204 (A0A1I7MT48)

Pathway: glycolysis (carbohydrate degradation) in Micrococcus terreus.
